# Vesicle trafficking > post-Golgi trafficking > target membrane fusion > membrane fusion complexes > Qb-type SNARE components > GOS-group component

Organism: Cardamine hirsuta
Source: MapMan bin assignment (PLAZA 5.0)

Genes assigned to this bin (2):
- CARHR016400
- CARHR140420

Identifier: 22.3.5.1.2.3
Parent bin: Vesicle trafficking > post-Golgi trafficking > target membrane fusion > membrane fusion complexes > Qb-type SNARE components
